L-alanine degradation via dehydrogenase pathway in Segatella oris C735

Class: Amino-acid degradation. Proteins placed by automatic annotation (unreviewed entries).

Sub-pathway: NH(3) and pyruvate from L-alanine
Step 1 of 1: alanine dehydrogenase (EC 1.4.1.1). Genes: HMPREF0665_02097 (D7NEW6)
  L-alanine + NAD(+) + H2O = pyruvate + NH4(+) + NADH + H(+) [RHEA:18405]
